Plant cellulose biosynthesis in Glycine soja

Class: Glycan metabolism. Proteins placed by automatic annotation (unreviewed entries).

Member: cellulose synthase (UDP-forming) (EC 2.4.1.12). Genes: D0Y65_009823 (A0A0B2PTY6), D0Y65_015464 (A0A0B2SBI5), D0Y65_015465 (A0A0B2SDW0), D0Y65_041037 (A0A0B2ST87), D0Y65_045135 (A0A445G3G0), D0Y65_043353 (A0A445GH40), D0Y65_043912 (A0A445GJM4), D0Y65_042234 (A0A445GZ79), D0Y65_035319 (A0A445HUI3), D0Y65_031264 (A0A445I7E5), D0Y65_027816 (A0A445IRJ6), D0Y65_023235 (A0A445IWY2), D0Y65_023752 (A0A445IZC6), D0Y65_020011 (A0A445JC67), D0Y65_020288 (A0A445JDD0), D0Y65_020565 (A0A445JEP6), D0Y65_013922 (A0A445K5T7), D0Y65_013967 (A0A445K601), D0Y65_016361 (A0A445KGR2), D0Y65_012450 (A0A445KP41), D0Y65_012710 (A0A445KQC8), D0Y65_008989 (A0A445KWN8), D0Y65_008945 (A0A445KWU6), D0Y65_009698 (A0A445L074), D0Y65_003303 (A0A445LKZ0), D0Y65_004573 (A0A445LRM9)
  [(1->4)-beta-D-glucosyl](n) + UDP-alpha-D-glucose = [(1->4)-beta-D-glucosyl](n+1) + UDP + H(+) [RHEA:19929]
